L-phenylalanine biosynthesis in Rhizobium chutanense

Class: Amino-acid biosynthesis. Proteins placed by automatic annotation (unreviewed entries).

Sub-pathway: phenylpyruvate from prephenate
Step 1 of 1: prephenate dehydratase (EC 4.2.1.51). Genes: CO666_12010 (A0A2A6JD44)
  prephenate + H(+) = 3-phenylpyruvate + CO2 + H2O [RHEA:21648]
